EMBL GEMs Aminiphilus circumscriptus DSM 16581: Energy Metabolism
Organism: Aminiphilus circumscriptus DSM 16581
10 reactions and 14 genes.
The model file names no subsystems; reactions are grouped by the subsystem or pathway that their identifiers have in BiGG, VMH, KEGG or MetaCyc, so a group may be only a fragment of its pathway.

1. Quinon:iron(III) oxidoreductase (FERIRDe)
   2 Fe3+ [extracellular space] + Ubiquinol [cytosol] → 2 Fe2+ [extracellular space] + 2 H+ [extracellular space] + Ubiquinone [cytosol]

2. Flavodoxin : nadp reductase (FLNDPR2r)
   2 Flavodoxin reduced + H+ + NADH + 2 NADP+ ⇌ 2 Flavodoxin semi oxidized + NAD+ + 2 NADPH  (cytosol)
   Genes: WP_029165457.1 and WP_029166697.1

3. NADH dehydrogenase (NADHDH)
   3 H+ [cytosol] + NADH [cytosol] + Ubiquinone [cytosol] → NAD+ [cytosol] + 2 H+ [extracellular space] + Ubiquinol [cytosol]
   Genes: WP_029165453.1 or WP_029165458.1 or WP_029166407.1

4. Succinate dehydrogenase cytochrome b (SUCD3)
   FADH2 + Ubiquinone → FAD + Ubiquinol  (cytosol)
   Genes: WP_029165652.1

5. Ferredoxin : nadp reductase (FRNDPR2r)
   H+ + NADH + 2 NADP+ + Ferredoxin (reduced form 4:2) → NAD+ + 2 NADPH + Ferredoxin (oxidized form 4:2)  (cytosol)
   Genes: WP_029165457.1 and WP_029166697.1

6. Ferredoxin NADPH linked hydrogenase (HYDFDN2r)
   2 H2 + NADP+ + Ferredoxin (oxidized form 4:2) ⇌ 3 H+ + NADPH + Ferredoxin (reduced form 4:2)  (cytosol)
   Genes: WP_026368966.1 and WP_026368968.1 and WP_034264294.1

7. Ferredoxin NADH linked hydrogenase (HYDFDN)
   3 H+ + NADH + Ferredoxin (reduced form 4:2) → 2 H2 + NAD+ + Ferredoxin (oxidized form 4:2)  (cytosol)
   Genes: WP_026368966.1 and WP_026368968.1 and WP_034264294.1

8. NAD:FAD oxidoreductase (NADFADOR)
   FADH2 + 2 NAD+ + Ferredoxin (reduced form 4:2) ⇌ FAD + 2 NADH + Ferredoxin (oxidized form 4:2)  (cytosol)
   Genes: WP_026368736.1 and WP_026368737.1

9. Rubredoxin oxidoreductase (RDXR)
   NADH + 2 Rubredoxin oxidized → H+ + NAD+ + 2 Rubredoxin reduced  (cytosol)
   Genes: WP_029166671.1 and WP_084460283.1

10. Rubredoxin oxygen reductase (ROO)
   4 H+ + O2 + 4 Rubredoxin reduced → 2 H2O + 4 Rubredoxin oxidized  (cytosol)
   Genes: WP_034265309.1 and WP_084460283.1